Protein biosynthesis > translation initiation > Pre-Initiation Complex (PIC) module > eIF2 Met-tRNA binding factor activity > eIF2-alpha kinase (GCN2)
Oryza sativa ssp. japonica, MapMan bin assignment (PLAZA 5.0)

Identifier: 17.4.1.2.5
Parent bin: Protein biosynthesis > translation initiation > Pre-Initiation Complex (PIC) module > eIF2 Met-tRNA binding factor activity

Genes assigned to this bin (1):
- Os04g0492600
